UMP biosynthesis via salvage pathway in Pyricularia oryzae 70-15

Class: Pyrimidine metabolism. Proteins placed by automatic annotation (unreviewed entries).

Sub-pathway: UMP from uridine
Step 1 of 1: uridine/cytidine kinase (EC 2.7.1.48). Genes: MGG_12159 (G4NIR8)
  cytidine + ATP = CMP + ADP + H(+) [RHEA:24674]
  uridine + ATP = UMP + ADP + H(+) [RHEA:16825]
